MapMan bin: Protein biosynthesis > ribosome biogenesis > large ribosomal subunit (LSU) > LSU proteome > component RPL24
Species: Panicum hallii
Database: MapMan bin assignment (PLAZA 5.0)
Identifier: 17.1.2.1.25
Parent bin: Protein biosynthesis > ribosome biogenesis > large ribosomal subunit (LSU) > LSU proteome

Genes assigned to this bin (1):
- Pahal.9G019800
